Organism: Rattus norvegicus (translated from human by orthology)

Regulation collected from pathway and interaction resources:
- Pdpk1 activates [this gene product] [ELM, HINT, HPRD, HPRD-phos, InnateDB, LMPID, Lit-BM-17, PhosphoPoint, PhosphoSite, SIGNOR, dbPTM, iPTMnet, phosphoELM; PMID 10698939, 10764742, 16219676, 11781095, 25518860, 10753910, 18669648, 15302935, 10792047]
- Rhoa (Transforming protein RhoA) activates [this gene product] [HINT, HPRD, Lit-BM-17, SIGNOR, SPIKE, Wang; PMID 33961781, 34591642, 8910519, 9446575, 9121475, 27270401, 18835241]
- Pdk1 activates [this gene product] [HPRD, HPRD-phos, Kinexus, PhosphoPoint, PhosphoSite, SIGNOR, SPIKE, iPTMnet, phosphoELM; PMID 10753910, 18669648, 10764742, 15302935, 18835241, 17110931]
- Mtor acts on [this gene product] [PhosphoSite; PMID 17446865, 19723632, 31451768]
- A6J2Q3 activates [this gene product] [HINT, HPRD, Wang; PMID 10818102, 12640115]
- Akt1 (RAC-alpha serine/threonine-protein kinase) acts on [this gene product] [HPRD, Lit-BM-17, PhosphoPoint; PMID 10926925]
- Casp3 (Caspase-3) acts on [this gene product] [HPRD, HPRD-phos; PMID 9368003]
- Cdk1 (Cyclin-dependent kinase 1) acts on [this gene product] [HPRD, Kinexus, PhosphoSite, iPTMnet, phosphoELM; PMID 18691976]
- Ptpn13 acts on [this gene product] [DOMINO, ELM, HPRD, IntAct, Lit-BM-17, PDZBase, SPIKE; PMID 11356191]
- A0A0G2JSI8 regulates transcription of [this gene product] [HTRIdb; PMID 20610535]
- Trim28 (Transcription intermediary factor 1-beta) regulates transcription of [this gene product] [PAZAR; PMID 17542650]
- Transcription factors without a cited paper, each regulates transcription of [this gene product]: E2f4 [PAZAR, RegNetwork, TRED, DoRothEA confidence A]
- Binding partners, no direction known: [this gene product] [BioGRID, HINT; PMID 10818102, 15364941]

Target: Pkn2
Identifier: F1LPA4